Pathway: Human T-cell leukemia virus 1 infection - Rattus norvegicus (rat)
KEGG pathway rno05166
Organism: Rattus norvegicus (rat) (Eukaryotes > Animals > Mammals > Rodents)
Derived from the reference map by orthology, which does not show that the pathway is active here.
Class: Human Diseases > Infectious disease: viral

Human T-cell leukemia virus type 1 (HTLV-1) is a pathogenic retrovirus that is associated with adult T-cell leukemia/lymphoma (ATL). It is also strongly implicated in non-neoplastic chronic inflammatory diseases such as HTLV-1-associated myelopathy/tropical spastic paraparesis (HAM/TSP). Expression of Tax, a viral regulatory protein is critical to the pathogenesis. Tax is a transcriptional co-factor that interfere several signaling pathways related to anti-apoptosis or cell proliferation. The modulation of the signaling by Tax involve its binding to transcription factors like CREB/ATF, NF-kappa B, and SRF.

## Interactions and regulation (reference wiring, genes placed by orthology)
  Key: -> activation, -| inhibition, => induced expression, =| repressed expression, --- binding, -+- dissociation, ..> indirect effect, -/- lost interaction, ... state change.
  Myc => Ccnd2
  Itgal/Itgb2 --- Icam1
  Icam1 -> Hras group (Hras, Hrasl1, Kras, Nras)
  Hras group -> Map2k1/Map2k2
  Map2k1/Map2k2 -> Mapk1/Mapk3
  Icam1 --- Itgal/Itgb2
  Calr/Calr4 -> Calcium cation (indirect effect)
  Calcium cation -> Ppp3cc group (Ppp3cc, Ppp3ca, Ppp3cb, Ppp3r1, Ppp3r2)
  Ppp3cc group -> Nfatc1 group (Nfatc1, Nfatc2, Nfatc3, Nfatc4) (dephosphorylation)
  Nfatc1 group => Il2
  Canx -> Calcium cation (indirect effect)
  Il2rb/Il2rg -> Jak1/Jak3
  Jak1/Jak3 -> Stat5a/Stat5b (phosphorylation)
  Stat5a/Stat5b => Il2
  B2m --- RT1-M3-1 group (RT1-M3-1, RT1-N3, RT1-O1, RT1-A1, RT1-A2, RT1-M2, RT1-M1-4, RT1-S3, RT1-M4, RT1-A3, RT1-N2, RT1-M6-2, RT1-M6-1, RT1-M1-2, RT1-M5, H2-q7-ps1, RT1-M1-5, H2-m10.6l, RT1-O1l1, RT1-CE12, RT1-CE1, RT1-CE5, RT1-T24-1, RT1-CE7, RT1-T18, RT1-CE2, RT1-CE4, RT1-T24-4, RT1-T24-3, RT1-CE15, RT1-CE13, RT1-CE11, RT1-CE10, RT1-CE3, RT1-CE16)
  Fdps/Fdps-ps3 -> Hras group (indirect effect)
  Cdkn2b -| the complex of Cdk4 + Ccnd1/Ccnd2/Ccnd3
  the complex of Cdk4 + Ccnd1/Ccnd2/Ccnd3 phosphorylates Rb1
  Rb1 -+- E2f1/E2f2/E2f3
  Mad1l1 -> the complex of Bub1b + Mad2l1 + Bub3
  Mad2l1 -| Cdc20
  Bub1b -| Jun
  Jun => Mmp7
  Anapc1 group (Anapc1, Anapc2, Cdc27, Anapc4, Anapc5, Cdc16, Anapc7, Cdc23, Anapc10, Anapc11, Cdc26, Anapc13, Anapc15, Anapc16) -| Pttg1; Ccnb2 (ubiquitination)
  Pttg1 -| Espl1
  Atm/Atr -> Chek1/Chek2 (phosphorylation)
  Chek1/Chek2 -> Tp53 (phosphorylation)
  Tp53 => Cdkn1a
  Cdkn1a -| the complex of Ccna2 group (Ccna2, Ccna1, Ccne1, Ccne2) + Cdk2
  the complex of Ccna2 group + Cdk2 phosphorylates Rb1
  Cdkn2a -| the complex of Cdk4 + Ccnd1/Ccnd2/Ccnd3
  Tnf -> Tnfrsf1a
  Tnfrsf1a -> Map3k1; Map3k3 (indirect effect)
  Map3k3 -> the complex of Ikbkb + Ikbkg + Chuk (phosphorylation)
  the complex of Ikbkb + Ikbkg + Chuk phosphorylates Nfkbia
  Nfkbia -+- Nfkb1/Rela
  Nfkb1/Rela => Il2; Il2ra; Il15; Il15ra; Il6; Csf2; Lta; Bcl2l1; Xiap
  Map3k1 -> Map2k4 (phosphorylation)
  Map2k4 -> Mapk8/Mapk10/Mapk9 (phosphorylation)
  Mapk8/Mapk10/Mapk9 -> Jun (phosphorylation)
  Il1r1/Il1r2 -> Map3k3 (indirect effect)
  Pik3r1 group (Pik3r1, Pik3r2, Pik3r3, Pik3ca, Pik3cd, Pik3cb, 134484121 [PIK3CA_B_D]) -> Phosphatidylinositol-3,4,5-trisphosphate
  Phosphatidylinositol-3,4,5-trisphosphate -> Akt1/Akt2/Akt3
  Akt1/Akt2/Akt3 -> Jun; the complex of Ikbkb + Ikbkg + Chuk (indirect effect)
  Dlg1 -> Pten
  Pten -| Phosphatidylinositol-3,4,5-trisphosphate
  Cd3d/Cd3e/Cd3g -> Map3k3 (indirect effect)
  Ltbr -> Map3k14 (indirect effect)
  Map3k14 -> Chuk (phosphorylation)
  Chuk -> Relb/Nfkb2
  Relb/Nfkb2 => Il2; Il2ra; Il15; Il15ra; Il6; Csf2; Lta; Bcl2l1; Xiap
  Cd40 -> Map3k14 (indirect effect)
  Tnfrsf13c -> Map3k14 (indirect effect)
  Ikbkg -> Chuk
  Tgfb1/Tgfb2/Tgfb3 -> Tgfbr1/Tgfbr2
  Tgfbr1/Tgfbr2 -> Smad2/Smad3 (phosphorylation)
  Adcy1 group (Adcy1, Adcy2, Adcy3, Adcy4, Adcy5, Adcy6, Adcy7, Adcy8, Adcy9) -> 3',5'-Cyclic AMP
  3',5'-Cyclic AMP -> Prkaca/Prkacb
  Prkaca/Prkacb -> Creb1 group (Creb1, Creb3, Creb3l4, Creb3l3, Creb3l1, Creb3l2, Atf2, Atf4, Creb5, Atf6b) (phosphorylation)
  Creb1 group => Ccnd1
  Nfyb => RT1-Ha group (RT1-Ha, RT1-Da, RT1-Ba, RT1-Bb, RT1-Db2, RT1-DOa, RT1-Db1, RT1-DMb, RT1-DMa, RT1-DOb)
  the complex of Srf + Elk4 group (Elk4, Elk1, Spi1, Ets1, Ets2) => Fos; Egr1; Fosl1; Egr2
  Tcf3 => Polb; Lck; Bax/Bax-ps1/Bax-ps2; Cdkn2c
  Myc => Tert

## Genes
  Anapc16 (100360936): anaphase-promoting complex subunit 16 isoform X1 [K25229]
  Relb (100360982): transcription factor RelB isoform X1 [K09253]
  Nfatc1 (100361818): nuclear factor of activated T-cells, cytoplasmic 1 [K04446]
  H2-m10.6l (102546590): patr class I histocompatibility antigen, A-126 alpha chain-like [K06751]
  Fdps-ps3 (102552980): farnesyl pyrophosphate synthase-like [K00787; EC 2.5.1.1, 2.5.1.10]
  Egr2 (114090): E3 SUMO-protein ligase EGR2 [K12496]
  Chek2 (114212): serine/threonine-protein kinase Chk2 [K06641; EC 2.7.11.1]
  Ccna2 (114494): cyclin-A2 [K06627]
  Msx3 (114504): homeo box, msh-like 3 [K09341]
  Cdkn1a (114851): cyclin-dependent kinase inhibitor 1 [K06625]
  Mapk8 (116554): mitogen-activated protein kinase 8 [K04440; EC 2.7.11.24]
  Il2 (116562): interleukin-2 precursor [K05429]
  Mapk1 (116590): mitogen-activated protein kinase 1 [K04371; EC 2.7.11.24]
  Csf2 (116630): granulocyte-macrophage colony-stimulating factor precursor [K05427]
  Map3k1 (116667): mitogen-activated protein kinase kinase kinase 1 [K04416; EC 2.7.11.25]
  Il1r2 (117022): interleukin-1 receptor type 2 precursor [K04387]
  Tbp (117526): TATA-box-binding protein [K03120]
  RT1-O1l1 (120093125): H-2 class I histocompatibility antigen, Q7 alpha chain-like [K06751]
  134484121: LOW QUALITY PROTEIN: phosphatidylinositol 4,5-bisphosphate 3-kinase catalytic subunit alpha isoform-like [K00922; EC 2.7.1.153]
  Chek1 (140583): serine/threonine-protein kinase Chk1 [K02216; EC 2.7.11.1]
  Il2rg (140924): cytokine receptor common subunit gamma precursor [K05070]
  Map2k1 (170851): dual specificity mitogen-activated protein kinase kinase 1 [K04368; EC 2.7.12.2]
  Pik3ca (170911): phosphatidylinositol 4,5-bisphosphate 3-kinase catalytic subunit alpha isoform [K00922; EC 2.7.1.153]
  Ep300 (170915): LOW QUALITY PROTEIN: histone acetyltransferase p300 [K04498; EC 2.3.1.48]
  Tcf3 (171046): transcription factor E2-alpha isoform a [K09063]
  Cd40 (171369): tumor necrosis factor receptor superfamily member 5 precursor [K03160]
  Ppp3cc (171378): serine/threonine-protein phosphatase 2B catalytic subunit gamma isoform [K04348; EC 3.1.3.16]
  Bub1b (171576): mitotic checkpoint serine/threonine-protein kinase BUB1 beta [K06637; EC 2.7.11.1]
  Kat5 (192218): histone acetyltransferase KAT5 [K11304; EC 2.3.1.48]
  Akt1 (24185): RAC-alpha serine/threonine-protein kinase [K04456; EC 2.7.11.1]
  B2m (24223): beta-2-microglobulin precursor [K08055]
  Tspo (24230): translocator protein [K05770]
  Egr1 (24330): early growth response protein 1 [K09203]
  Ets1 (24356): protein C-ets-1 [K02678]
  Il6 (24498): interleukin-6 precursor [K05405]
  Jun (24516): transcription factor AP-1 [K04448]
  Kras (24525): GTPase KRas [K07827]
  Myc (24577): myc proto-oncogene protein [K04377]
  Nras (24605): GTPase NRas [K07828]
  Nrp1 (246331): neuropilin-1 precursor [K06724]
  Ppp3ca (24674): serine/threonine-protein phosphatase 2B catalytic subunit alpha isoform [K04348; EC 3.1.3.16]
  Ppp3cb (24675): serine/threonine-protein phosphatase 2B catalytic subunit beta isoform [K04348; EC 3.1.3.16]
  Rb1 (24708): retinoblastoma-associated protein [K06618]
  RT1-M3-1 (24747): RT1 class Ib, locus M3-1 precursor [K06751]
  RT1-N3 (24750): RT1 class Ib, locus N3 [K06751]
  RT1-O1 (24751): RT1 class Ib, locus O1 [K06751]
  Slc2a1 (24778): solute carrier family 2, facilitated glucose transporter member 1 [K07299]
  Tnf (24835): tumor necrosis factor [K03156]
  Tp53 (24842): cellular tumor antigen p53 [K04451]
  Bax (24887): apoptosis regulator BAX [K02159]
  Bcl2l1 (24888): bcl-2-like protein 1 isoform 2 [K04570]
  Stat5a (24918): signal transducer and activator of transcription 5A [K11223]
  Cd4 (24932): T-cell surface glycoprotein CD4 precursor [K06454]
  RT1-A1 (24973): RT1 class Ia, locus A1 precursor [K06751]
  RT1-A2 (24974): RT1 class Ia, locus A2 precursor [K06751]
  RT1-Db2 (24981): RT1 class II, locus Db2 precursor [K06752]
  RT1-DOa (24984): RT1 class II, locus DOa precursor [K06752]
  RT1-Ha (24986): RT1 class II, locus Ha precursor [K06752]
  RT1-M2 (24988): RT1 class Ib, locus M2 precursor [K06751]
  Lta (25008): lymphotoxin-alpha precursor [K05468]
  Stat5b (25126): signal transducer and activator of transcription 5B [K11224]
  Cdkn2a (25163): cyclin-dependent kinase inhibitor 2A [K06621]
  Cdkn2b (25164): cyclin-dependent kinase 4 inhibitor B [K04685]
  Slc25a5 (25176): ADP/ATP translocase 2 [K05863]
  Ccnd3 (25193): G1/S-specific cyclin-D3 [K10152]
  Akt2 (25233): RAC-beta serine/threonine-protein kinase [K04456; EC 2.7.11.1]
  Dlg1 (25252): disks large homolog 1 [K12076]
  Mapk10 (25272): mitogen-activated protein kinase 10 isoform 2 [K04440; EC 2.7.11.24]
  Adcy6 (25289): adenylate cyclase type 6 isoform 2 [K08046; EC 4.6.1.1]
  Jak3 (25326): tyrosine-protein kinase JAK3 [K11218; EC 2.7.10.2]
  Mmp7 (25335): matrilysin precursor [K01397; EC 3.4.24.23]
  Nfyb (25336): nuclear transcription factor Y subunit beta [K08065]
  Fosl1 (25445): fos-related antigen 1 [K04502]
  Icam1 (25464): intercellular adhesion molecule 1 precursor [K06490]
  Msx2 (25483): homeobox protein MSX-2 [K09341]
  Nfkbia (25493): NF-kappa-B inhibitor alpha [K04734]
  Pik3r1 (25513): phosphatidylinositol 3-kinase regulatory subunit alpha [K02649]
  Tnfrsf1a (25625): tumor necrosis factor receptor superfamily member 1A precursor [K03158]
  Smad3 (25631): mothers against decapentaplegic homolog 3 [K23605]
  Prkaca (25636): cAMP-dependent protein kinase catalytic subunit alpha [K04345; EC 2.7.11.11]
  Il1r1 (25663): interleukin-1 receptor type 1 [K04386]
  Il15 (25670): interleukin-15 precursor [K05433]
  Il2ra (25704): interleukin-2 receptor subunit alpha precursor [K05068]
  Cd3d (25710): T-cell surface glycoprotein CD3 delta chain precursor [K06450]
  Tgfb3 (25717): transforming growth factor beta-3 proprotein preproprotein [K13377]
  Ccne1 (25729): G1/S-specific cyclin-E1 [K06626]
  Il2rb (25746): interleukin-2 receptor subunit beta precursor [K05069]
  Map2k4 (287398): dual specificity mitogen-activated protein kinase kinase 4 [K04430; EC 2.7.12.2]
  Trrap (288471): transformation/transcription domain-associated protein [K08874]
  Anapc5 (288671): anaphase-promoting complex subunit 5 [K03352]
  Cdc16 (290875): cell division cycle protein 16 homolog [K03353]
  E2f3 (291105): transcription factor E2F3 [K06620]
  Canx (29144): calnexin precursor [K08054]
  Cdc23 (291689): cell division cycle protein 23 homolog [K03355]
  Polb (29240): DNA polymerase beta [K02330; EC 2.7.7.7, 4.2.99.-]
  Adcy8 (29241): adenylate cyclase type 8 [K08048; EC 4.6.1.1]
  Anapc15 (293155): anaphase-promoting complex subunit 15 [K25228]
  Prkacb (293508): cAMP-dependent protein kinase catalytic subunit beta [K04345; EC 2.7.11.11]
  Smad2 (29357): mothers against decapentaplegic homolog 2 [K04500]
  Hras (293621): GTPase HRas [K02833]
  Akt3 (29414): RAC-gamma serine/threonine-protein kinase [K04456; EC 2.7.11.1]
  RT1-M1-4 (294213): RT1 class I, locus M1, gene 4 precursor [K06751]
  RT1-S3 (294228): RT1 class Ib, locus S3 precursor [K06751]
  RT1-Da (294269): RT1 class II, locus Da precursor [K06752]
  RT1-Db1 (294270): rano class II histocompatibility antigen, D-1 beta chain precursor [K06752]
  RT1-DMb (294273): RT1 class II, DM beta precursor [K06752]
  RT1-DMa (294274): RT1 class II, DM alpha precursor [K06752]
  Ccna1 (295052): cyclin-A1 [K06627]
  Tgfbr1 (29591): TGF-beta receptor type-1 precursor [K04674; EC 2.7.11.30]
  Anapc2 (296558): anaphase-promoting complex subunit 2 [K03349]
  Mad2l1 (297176): mitotic spindle assembly checkpoint protein MAD2A [K02537]
  Pik3r2 (29741): phosphatidylinositol 3-kinase regulatory subunit beta [K02649]
  Ppp3r1 (29748): calcineurin subunit B type 1 [K06268]
  Ppp3r2 (29749): calcineurin subunit B type 2 [K06268]
  Ltbr (297604): tumor necrosis factor receptor superfamily member 3 precursor [K03159]
  Creb3 (298400): cyclic AMP-responsive element-binding protein 3 [K09048]
  Cd3g (300678): T-cell surface glycoprotein CD3 gamma chain precursor [K06452]
  Atm (300711): serine-protein kinase ATM [K04728; EC 2.7.11.1]
  Kat2b (301164): histone acetyltransferase KAT2B isoform X1 [K06062; EC 2.3.1.48]
  Tert (301965): telomerase reverse transcriptase [K11126; EC 2.7.7.49]
  Adcy9 (302950): adenylate cyclase type 9 [K08049; EC 4.6.1.1]
  Kat2a (303539): histone acetyltransferase KAT2A [K06062; EC 2.3.1.48]
  Map3k3 (303604): mitogen-activated protein kinase kinase kinase 3 [K04421; EC 2.7.11.25]
  Ets2 (304063): protein C-ets-2 [K21932]
  Anapc7 (304490): anaphase-promoting complex subunit 7 [K03354]
  Elk4 (304786): ETS domain-containing protein Elk-4 [K04376]
  Anapc4 (305420): anaphase-promoting complex subunit 4 [K03351]
  Adcy1 (305509): adenylate cyclase type 1 [K08041; EC 4.6.1.1]
  Nfatc4 (305897): nuclear factor of activated T-cells, cytoplasmic 4 [K17334]
  Vac14 (307842): protein VAC14 homolog [K15305]
  Itgal (308995): integrin alpha-L precursor [K05718]
  Rela (309165): transcription factor p65 [K04735]
  Ikbkg (309295): NF-kappa-B essential modulator [K07210]
  Chuk (309361): inhibitor of nuclear factor kappa-B kinase subunit alpha [K04467; EC 2.7.11.10]
  Nfkb2 (309452): nuclear factor NF-kappa-B p100 subunit [K04469]
  RT1-M4 (309584): RT1 class Ib, locus M4 precursor [K06751]
  RT1-CE12 (309600): RT1 class I, locus CE12 precursor [K06751]
  RT1-CE1 (309603): RT1 class I, locus CE1 precursor [K06751]
  RT1-CE5 (309607): RT1 class I, locus CE5 isoform 1 precursor [K06751]
  RT1-Ba (309621): rano class II histocompatibility antigen, B alpha chain precursor [K06752]
  RT1-Bb (309622): rano class II histocompatibility antigen, B-1 beta chain precursor [K06752]
  RT1-A3 (309627): RT1 class I, locus A3 precursor [K06751]
  Itgb2 (309684): integrin beta-2 precursor [K06464]
  Crtc2 (310615): CREB-regulated transcription coactivator 2 [K16333]
  Creb3l4 (310616): cyclic AMP-responsive element-binding protein 3-like protein 4 [K09048]
  Anapc1 (311412): anaphase-promoting complex subunit 1 [K03348]
  Nfatc2 (311658): nuclear factor of activated T-cells, cytoplasmic 2 [K17332]
  Lck (313050): proto-oncogene tyrosine-protein kinase LCK [K05856; EC 2.7.10.2]
  1700009N14Rikl (313163): uncharacterized protein LOC313163 [K07936]
  Tln1 (313494): talin-1 [K06271]
  Fos (314322): proto-oncogene c-Fos [K04379]
  Elk1 (314436): ETS domain-containing protein Elk-1 [K04375]
  Creb3l3 (314638): cyclic AMP-responsive element-binding protein 3-like protein 3 [K09048]
  Espl1 (315330): separin [K02365; EC 3.4.22.49]
  Cd3e (315609): T-cell surface glycoprotein CD3 epsilon chain precursor [K06451]
  Tln2 (315776): talin-2 isoform X1 [K06271]
  RT1-N2 (360323): RT1 class Ib, locus N2 precursor [K06751]
  Map3k14 (360640): mitogen-activated protein kinase kinase kinase 14 [K04466; EC 2.7.11.25]
  Cdc27 (360643): cell division cycle protein 27 homolog [K03350]
  Ranbp1 (360739): ran-specific GTPase-activating protein [K15306]
  Anapc10 (361389): anaphase-promoting complex subunit 10 [K03357]
  Nfatc3 (361400): nuclear factor of activated T-cells, cytoplasmic 3 [K17333]
  Bub3 (361662): mitotic checkpoint protein BUB3 [K02180]
  RT1-T24-1 (361787): RT1 class I, locus T24, gene 1 isoform 1 [K06751]
  Creb3l1 (362165): cyclic AMP-responsive element-binding protein 3-like protein 1 [K09048]
  Creb3l2 (362339): cyclic AMP-responsive element-binding protein 3-like protein 2 [K09048]
  Ccne2 (362485): G1/S-specific cyclin-E2 [K06626]
  Cdk2 (362817): cyclin-dependent kinase 2 [K02206; EC 2.7.11.22]
  Ccnb2 (363088): G2/mitotic-specific cyclin-B2 [K21770]
  Crtc3 (365297): CREB regulated transcription coactivator 3 [K16334]
  RT1-M6-2 (365527): RT1 class I, locus M6, gene 2 precursor [K06751]
  RT1-DOb (365542): RT1 class II, DO beta isoform 1 [K06752]
  Spi1 (366126): transcription factor PU.1 [K09438]
  Cdc26 (366381): anaphase-promoting complex subunit CDC26 [K03359]
  Pik3cd (366508): phosphatidylinositol 4,5-bisphosphate 3-kinase catalytic subunit delta isoform [K00922; EC 2.7.1.153]
  Bax-ps1 (367149): apoptosis regulator BAX-like [K02159]
  Hrasl1 (367858): GTPase HRas [K02833]
  RT1-CE7 (368153): RT1 class I, locus CE7 precursor [K06751]
  E2f1 (399489): transcription factor E2F1 [K17454]
  Atf6b (406169): cyclic AMP-dependent transcription factor ATF-6 beta [K09049]
  RT1-T18 (406194): RT1 class Ib, locus T18 precursor [K06751]
  RT1-CE2 (414779): RT1 class I, locus CE2 precursor [K06751]
  RT1-CE4 (414783): RT1 class I, locus CE4 precursor [K06751]
  RT1-T24-4 (414784): RT1 class I, locus T24, gene 4 [K06751]
  RT1-M6-1 (414785): RT1 class I, locus M6, gene 1 precursor [K06751]
  RT1-M1-2 (414786): RT1 class I, locus M1, gene 2 precursor [K06751]
  RT1-T24-3 (414788): RT1 class I, locus T24, gene 3 [K06751]
  RT1-CE15 (414789): RT1 class I, locus CE15 precursor [K06751]
  RT1-CE13 (414790): RT1 class I, locus CE13 precursor [K06751]
  RT1-CE11 (414791): RT1 class I, locus CE11 precursor [K06751]
  RT1-CE10 (414792): RT1 class I, locus CE10 precursor [K06751]
  RT1-CE3 (414793): RT1 class I, locus CE3 precursor [K06751]
  RT1-CE16 (414819): RT1 class I, locus CE16 precursor [K06751]
  Gps2 (497941): G protein pathway suppressor 2 [K15307]
  Anapc11 (498030): anaphase-promoting complex subunit 11 [K03358]
  Ranbp1l1 (498088): ran-specific GTPase-activating protein-like [K15306]
  Slc25a5-ps11 (498885): solute carrier family 25 member 6 [K05863]
  RT1-M5 (499400): RT1 class Ib, locus M5 isoform 2 precursor [K06751]
  H2-q7-ps1 (499402): LOW QUALITY PROTEIN: H-2 class I histocompatibility antigen, Q7 alpha chain-like [K06751]
  Creb5 (500131): cyclic AMP-responsive element-binding protein 5 [K09047]
  Slc25a5l1 (500871): ADP/ATP translocase 2-like [K05863]
  Tnfrsf13c (500910): tumor necrosis factor receptor superfamily member 13C [K05151]
  Srf (501099): serum response factor [K04378]
  Ranbp3 (501281): ran-binding protein 3 [K15304]
  Smad4 (50554): mothers against decapentaplegic homolog 4 [K04501]
  Pten (50557): phosphatidylinositol 3,4,5-trisphosphate 3-phosphatase and dual-specificity protein phosphatase PTEN [K01110; EC 3.1.3.16, 3.1.3.48, 3.1.3.67]
  Mapk9 (50658): mitogen-activated protein kinase 9 isoform 2 [K04440; EC 2.7.11.24]
  Mapk3 (50689): mitogen-activated protein kinase 3 [K04371; EC 2.7.11.24]
  Adcy4 (54223): adenylate cyclase type 4 [K08044; EC 4.6.1.1]
  Cdkn2c (54238): cyclin-dependent kinase 4 inhibitor C [K06622]
  Crebbp (54244): histone lysine acetyltransferase CREBBP [K04498; EC 2.3.1.48]
  Ccnd1 (58919): G1/S-specific cyclin-D1 [K04503]
  Map2k2 (58960): dual specificity mitogen-activated protein kinase kinase 2 [K04369; EC 2.7.12.2]
  Tgfb1 (59086): transforming growth factor beta-1 proprotein precursor [K13375]
  Pik3r3 (60664): phosphatidylinositol 3-kinase regulatory subunit gamma [K02649]
  Xiap (63879): E3 ubiquitin-protein ligase XIAP [K04725; EC 2.3.2.27]
  Ccnd2 (64033): G1/S-specific cyclin-D2 [K10151]
  Pttg1 (64193): securin [K06635]
  Calr (64202): calreticulin precursor [K08057]
  Adcy3 (64508): adenylate cyclase type 3 [K08043; EC 4.6.1.1]
  Cdc20 (64515): cell division cycle protein 20 homolog [K03363]
  Adcy5 (64532): adenylate cyclase type 5 [K08045; EC 4.6.1.1]
  Mad1l1 (680006): mitotic spindle assembly checkpoint protein MAD1 [K06679]
  Tbpl2 (680050): TATA box-binding protein-like 2 [K03120]
  RT1-M1-5 (680842): RT1 class I, M1, gene 5 precursor [K06751]
  Bax-ps2 (681314): apoptosis regulator BAX-like [K02159]
  E2f2 (684111): transcription factor E2F2 isoform X2 [K09389]
  Crtc1 (684527): CREB-regulated transcription coactivator 1 [K15309]
  Anapc13 (685029): anaphase-promoting complex subunit 13 [K12456]
  Atr (685055): serine/threonine-protein kinase ATR isoform X1 [K06640; EC 2.7.11.1]
  Tbpl1 (689030): TATA box-binding protein-like protein 1 [K03120]
  Slc25a31 (689108): ADP/ATP translocase 4 [K05863]
  Calr4 (689537): calreticulin isoform X1 [K08057]
  Il15ra (690369): interleukin-15 receptor subunit alpha isoform X1 [K05074]
  Rasl2-9 (751812): GTP-binding nuclear protein Ran, testis-specific isoform [K07936]
  Atf4 (79255): cyclic AMP-dependent transcription factor ATF-4 [K04374]
  Zfp36 (79426): mRNA decay activator protein ZFP36 [K15308]
  Adcy2 (81636): adenylate cyclase type 2 [K08042; EC 4.6.1.1]
  Creb1 (81646): cyclic AMP-responsive element-binding protein 1 isoform A [K05870]
  Atf2 (81647): cyclic AMP-dependent transcription factor ATF-2 [K04450]
  Msx1 (81710): homeobox protein MSX-1 [K09341]
  Nfkb1 (81736): nuclear factor NF-kappa-B p105 subunit [K02580]
  Tgfb2 (81809): transforming growth factor beta-2 proprotein precursor [K13376]
  Tgfbr2 (81810): TGF-beta receptor type-2 precursor [K04388; EC 2.7.11.30]
  Vdac1 (83529): voltage-dependent anion-selective channel protein 1 [K05862]
  Vdac2 (83531): voltage-dependent anion-selective channel protein 2 [K15040]
  Vdac3 (83532): voltage-dependent anion-selective channel protein 3 [K15041]
  Fdps (83791): farnesyl pyrophosphate synthase [K00787; EC 2.5.1.1, 2.5.1.10]
  Ikbkb (84351): inhibitor of nuclear factor kappa-B kinase subunit beta [K07209; EC 2.7.11.10]
  Adcy7 (84420): adenylate cyclase type 7 [K08047; EC 4.6.1.1]
  Ran (84509): GTP-binding nuclear protein Ran [K07936]
  Jak1 (84598): tyrosine-protein kinase JAK1 [K11217; EC 2.7.10.2]
  Pik3cb (85243): phosphatidylinositol 4,5-bisphosphate 3-kinase catalytic subunit beta isoform [K00922; EC 2.7.1.153]
  Xpo1 (85252): exportin-1 [K14290]
  Slc25a4 (85333): ADP/ATP translocase 1 [K05863]
  Cdk4 (94201): cyclin-dependent kinase 4 [K02089; EC 2.7.11.22]

## Compounds on the reference map, across all species
Hydrogen peroxide; Calcium cation; Potassium cation; 3',5'-Cyclic AMP; Phosphatidylinositol-3,4,5-trisphosphate

## Diseases
  Adult T-cell leukemia (H00009)

## Related pathways
  Nucleocytoplasmic transport; MAPK signaling pathway; NF-kappa B signaling pathway; Cell cycle; p53 signaling pathway; PI3K-Akt signaling pathway; Apoptosis; TGF-beta signaling pathway; Antigen processing and presentation; T cell receptor signaling pathway; TNF signaling pathway

## References
  Matsuoka M and Jeang KT. Human T-cell leukaemia virus type 1 (HTLV-1) infectivity and cellular transformation. Nat Rev Cancer 7:270-80 (2007) doi:10.1038/nrc2111
  Grassmann R et al. Molecular mechanisms of cellular transformation by HTLV-1 Tax. Oncogene 24:5976-85 (2005) doi:10.1038/sj.onc.1208978
  Boxus M et al. The HTLV-1 Tax interactome. Retrovirology 5:76 (2008) doi:10.1186/1742-4690-5-76
  Jones KS et al. Molecular aspects of HTLV-1 entry: functional domains of the HTLV-1 surface subunit (SU) and their relationships to the entry receptors. Viruses 3:794-810 (2011) doi:10.3390/v3060794
  Ghez D et al. Current concepts regarding the HTLV-1 receptor complex. Retrovirology 7:99 (2010) doi:10.1186/1742-4690-7-99
  Sinet F. Complex splicing in the human T-cell leukemia virus (HTLV) family of retroviruses: a number of proteins play a key role in the establishment and maintenance of viral infection. BioSciences Master Reviews, July 2013
  Sattentau Q. Avoiding the void: cell-to-cell spread of human viruses. Nat Rev Microbiol 6:815-26 (2008) doi:10.1038/nrmicro1972
  Vicente-Manzanares M and Sanchez-Madrid F. Role of the cytoskeleton during leukocyte responses. Nat Rev Immunol 4:110-22 (2004) doi:10.1038/nri1268
  Dutartre H et al. Cell-Free versus Cell-to-Cell Infection by Human Immunodeficiency Virus Type 1 and Human T-Lymphotropic Virus Type 1: Exploring the Link among Viral Source, Viral Trafficking, and Viral Replication. J Virol 90:7607-17 (2016) doi:10.1128/JVI.00407-16
  Awasthi S et al. A human T-cell lymphotropic virus type 1 enhancer of Myc transforming potential stabilizes Myc-TIP60 transcriptional interactions. Mol Cell Biol 25:6178-98 (2005) doi:10.1128/MCB.25.14.6178-6198.2005
  Edwards D et al. Orf-I and orf-II-encoded proteins in HTLV-1 infection and persistence. Viruses 3:861-85 (2011) doi:10.3390/v3060861
  Nakano K and Watanabe T. HTLV-1 Rex Tunes the Cellular Environment Favorable for Viral Replication. Viruses 8:58 (2016) doi:10.3390/v8030058
  Shida H. Role of Nucleocytoplasmic RNA Transport during the Life Cycle of Retroviruses. Front Microbiol 3:179 (2012) doi:10.3389/fmicb.2012.00179
  Bai XT and Nicot C. Overview on HTLV-1 p12, p8, p30, p13: accomplices in persistent infection and viral pathogenesis. Front Microbiol 3:400 (2012) doi:10.3389/fmicb.2012.00400
  Taylor JM and Nicot C. HTLV-1 and apoptosis: role in cellular transformation and recent advances in therapeutic approaches. Apoptosis 13:733-47 (2008) doi:10.1007/s10495-008-0208-7
  D'Agostino DM et al. The human T-cell leukemia virus type 1 p13II protein: effects on mitochondrial function and cell growth. Cell Death Differ 12 Suppl 1:905-15 (2005) doi:10.1038/sj.cdd.4401576
  Silic-Benussi M et al. HTLV-1 p13, a small protein with a busy agenda. Mol Aspects Med 31:350-8 (2010) doi:10.1016/j.mam.2010.03.001
  Fuentes-Gonzalez AM et al. The modulation of apoptosis by oncogenic viruses. Virol J 10:182 (2013) doi:10.1186/1743-422X-10-182
  Qu Z and Xiao G. Human T-cell lymphotropic virus: a model of NF-kappaB-associated tumorigenesis. Viruses 3:714-49 (2011) doi:10.3390/v3060714
  Saggioro D. Anti-apoptotic effect of Tax: an NF-kappaB path or a CREB way? Viruses 3:1001-14 (2011) doi:10.3390/v3071001
  Harhaj EW and Harhaj NS. Mechanisms of persistent NF-kappaB activation by HTLV-I tax. IUBMB Life 57:83-91 (2005) doi:10.1080/15216540500078715
  Sun SC and Yamaoka S. Activation of NF-kappaB by HTLV-I and implications for cell transformation. Oncogene 24:5952-64 (2005) doi:10.1038/sj.onc.1208969
  Geleziunas R et al. Human T-cell leukemia virus type 1 Tax induction of NF-kappaB involves activation of the IkappaB kinase alpha (IKKalpha) and IKKbeta cellular kinases. Mol Cell Biol 18:5157-65 (1998) PMID:9710600
  Nakachi S et al. Human T-cell leukemia virus type 1 tax transactivates the matrix metalloproteinase 7 gene via JunD/AP-1 signaling. Biochim Biophys Acta 1813:731-41 (2011) doi:10.1016/j.bbamcr.2011.02.002
  James CD and Roberts S. Viral Interactions with PDZ Domain-Containing Proteins-An Oncogenic Trait? Pathogens 5:8 (2016) doi:10.3390/pathogens5010008
  Cherian MA et al. Akt Pathway Activation by Human T-cell Leukemia Virus Type 1 Tax Oncoprotein. J Biol Chem 290:26270-81 (2015) doi:10.1074/jbc.M115.684746
  Mori N et al. Human T-cell leukemia virus type I oncoprotein Tax represses Smad-dependent transforming growth factor beta signaling through interaction with CREB-binding protein/p300. Blood 97:2137-44 (2001) doi:10.1182/blood.v97.7.2137
  Azran I et al. Role of Tax protein in human T-cell leukemia virus type-I leukemogenicity. Retrovirology 1:20 (2004) doi:10.1186/1742-4690-1-20
  Yoshida M. Multiple viral strategies of HTLV-1 for dysregulation of cell growth control. Annu Rev Immunol 19:475-96 (2001) doi:10.1146/annurev.immunol.19.1.475
  Gabet AS et al. Inactivation of hTERT transcription by Tax. Oncogene 22:3734-41 (2003) doi:10.1038/sj.onc.1206468
